Valine biosynthesis

Organism: Marchantia polymorpha
Source: Plant Reactome R-MPO-1119600; GO: L-valine biosynthetic process (GO:0009099)

Inferred computationally, by protein orthology, from the curated rice pathway; names of forms and residue numbers follow that pathway's proteins.

Part of: Amino acid biosynthesis

Steps in order:

(1) acetolactate synthase
Inputs: 2 PYR
Outputs: 2-acetolactate + CO2
Compartment: cytosol
Catalysed by: acetolactate synthase, acetolactate synthase activity (EC 2.2.1.6)
Where:
  PYR = pyruvate
  2-acetolactate = (2S)-2-hydroxy-2-methyl-3-oxobutanoic acid
  acetolactate synthase = any of Mp3g02850, Mp7g01940, Homologues of Indole-3-pyruvic acid decarboxylase (LOC_OS07G49250.1), Mp3g21280, Homologues of tartronate-semialdehyde synthase
  Homologues of Indole-3-pyruvic acid decarboxylase (LOC_OS07G49250.1) = any of Mp5g09500, Mp3g21090
  Homologues of tartronate-semialdehyde synthase = any of Mp5g09500, Mp3g21090
Followed by: step 2

(2) ketol-acid reductoisomerase
Inputs: 2-acetolactate + NADPH + H+
Outputs: 2,3-dihydroxy-isovalerate + NADP+
Compartment: cytosol
Catalysed by: Mp1g12950, ketol-acid reductoisomerase activity (EC 1.1.1.86)
Where:
  2,3-dihydroxy-isovalerate = (R)-2,3-dihydroxy-3-methylbutanoic acid
Followed by: step 3

(3) dihydroxy-acid dehydratase
Inputs: 2,3-dihydroxy-isovalerate
Outputs: H2O + KIV
Compartment: cytosol
Catalysed by: Mp4g03450, dihydroxy-acid dehydratase activity (EC 4.2.1.9)
Where:
  KIV = 3-methyl-2-oxobutanoate
Followed by: step 4
Leads on, in another pathway, to: 2-isopropylmalate synthase (in Leucine biosynthesis); Branched-chain amino acid aminotransferase (in Pantothenate biosynthesis I)

(4) branched-chain amino acid aminotransferase - reverse
Inputs: L-Glu + KIV
Outputs: L-Val + 2OG
Compartment: cytosol
Where:
  L-Glu = L-glutamate(1-)
  L-Val = L-valine zwitterion
  2OG = 2-oxoglutarate(2-)

Genes (7): Mp1g12950, Mp3g02850, Mp3g21090, Mp3g21280, Mp4g03450, Mp5g09500, Mp7g01940